One subsystem of EMBL GEMs Sulfobacillus thermosulfidooxidans DSM 9293, a genome-scale metabolic model of Sulfobacillus thermosulfidooxidans DSM 9293: 28 reactions and 13 genes.
The model file names no subsystems; reactions are grouped by the subsystem or pathway that their identifiers have in BiGG, VMH, KEGG or MetaCyc, so a group may be only a fragment of its pathway.

1. Calcium / sodium antiporter (1:1)
   Calcium [cytosol] + Sodium [periplasm] <=> Sodium [cytosol] + Calcium [periplasm]
   Genes: WP_076007250.1

2. Chloride transport out via proton antiport (2:1) (periplasm)
   H+ [cytosol] + 2 Chloride [periplasm] => 2 Chloride [cytosol] + H+ [periplasm]
   Genes: WP_020376534.1

3. Cobalt (Co+2) ABC transporter (periplasm)
   ATP [cytosol] + Co2+ [cytosol] + H2O [cytosol] => ADP [cytosol] + H+ [cytosol] + Phosphate [cytosol] + Co2+ [periplasm]
   Genes: WP_084661578.1

4. Cobalt (Co+2) transport out via proton antiport (periplasm)
   Co2+ [cytosol] + H+ [periplasm] => H+ [cytosol] + Co2+ [periplasm]
   Genes: WP_084662167.1

5. Copper (Cu+2) ABC transporter (periplasm), EC 3.6.3.4
   ATP [cytosol] + Cu2+ [cytosol] + H2O [cytosol] => ADP [cytosol] + H+ [cytosol] + Phosphate [cytosol] + Cu2+ [periplasm]
   Genes: WP_084660990.1 or WP_084661578.1

6. Iron (II) transport via ABC system (periplasm)
   ATP [cytosol] + H2O [cytosol] + Fe2+ [periplasm] => ADP [cytosol] + Fe2+ [cytosol] + H+ [cytosol] + Phosphate [cytosol]
   Genes: WP_020376237.1 or WP_084661031.1

7. Fe-enterobactin transport via ABC system (periplasm), EC 3.6.3.34
   ATP [cytosol] + H2O [cytosol] + Fe-enterobactin [periplasm] => ADP [cytosol] + Fe-enterobactin [cytosol] + H+ [cytosol] + Phosphate [cytosol]

8. Fe-enterobactin reduction (Fe(III)-unloading)
   2 Fe-enterobactin + Reduced FMN => 2 Enterochelin + 2 Fe2+ + FMN + 2 H+  (cytosol)

9. Glycosyl transferase
   Enterochelin + UDPglucose => H+ + UDP + Enterobactin monoglycosylated  (cytosol)

10. Glycosyl transferase
   UDPglucose + Enterobactin monoglycosylated => H+ + UDP + Salmochelin-S4  (cytosol)

11. Manganese (Mn+2) transport out via proton antiport (periplasm)
   Mn2+ [cytosol] + H+ [periplasm] => H+ [cytosol] + Mn2+ [periplasm]
   Genes: WP_084662167.1

12. Molybdate transport via ABC system (periplasm), EC 3.6.3.29
   ATP [cytosol] + H2O [cytosol] + Molybdate [periplasm] => ADP [cytosol] + H+ [cytosol] + Molybdate [cytosol] + Phosphate [cytosol]

13. Ammonia reversible transport (periplasm)
   Ammonium [periplasm] <=> Ammonium [cytosol]
   Genes: WP_020376293.1 (can also be spontaneous)

14. Salmochelin S4 Fe III transport via ABC system periplasm
   ATP [cytosol] + H2O [cytosol] + Salmochelin-S4-Fe-III [periplasm] => ADP [cytosol] + H+ [cytosol] + Phosphate [cytosol] + Salmochelin-S4-Fe-III [cytosol]

15. Salmochelin S4 Fe III reduction Fe III unloading
   Reduced FMN + 2 Salmochelin-S4-Fe-III => 2 Fe2+ + FMN + 2 H+ + 2 Salmochelin-S4  (cytosol)

16. Salmochelin S4 transport secretion periplasm
   H+ [periplasm] + Salmochelin-S4 [periplasm] => H+ [cytosol] + Salmochelin-S4 [extracellular space]

17. Sulfate transport in via proton symport (periplasm to cytoplasm)
   H+ [periplasm] + Sulfate [periplasm] => H+ [cytosol] + Sulfate [cytosol]

18. Zinc (Zn+2) ABC transporter, efflux (periplasm), EC 3.6.3.5
   ATP [cytosol] + H2O [cytosol] + Zinc [cytosol] => ADP [cytosol] + H+ [cytosol] + Phosphate [cytosol] + Zinc [periplasm]
   Genes: WP_084661578.1

19. Zinc (Zn+2) transport out via proton antiport (periplasm)
   Zinc [cytosol] + H+ [periplasm] => H+ [cytosol] + Zinc [periplasm]
   Genes: WP_084662167.1

20. Cadmium (Cd+2) ABC transporter (periplasm), EC 3.6.3.46
   ATP [cytosol] + Cadmium [cytosol] + H2O [cytosol] => ADP [cytosol] + H+ [cytosol] + Phosphate [cytosol] + Cadmium [periplasm]
   Genes: WP_084661578.1

21. Cadmium (+2) transport in via permease (no H+)
   Cadmium [periplasm] => Cadmium [cytosol]

22. Cadmium (Cd+2) transport out via proton antiport (periplasm)
   Cadmium [cytosol] + H+ [periplasm] => H+ [cytosol] + Cadmium [periplasm]
   Genes: WP_084662167.1

23. Potassium ABC transporter (periplasm), EC 3.6.3.12
   ATP [cytosol] + H2O [cytosol] + Potassium [periplasm] => ADP [cytosol] + H+ [cytosol] + Potassium [cytosol] + Phosphate [cytosol]
   Genes: WP_084661636.1 and WP_084661637.1 and WP_084661638.1

24. Potassium transport out via proton antiport (periplasm)
   Potassium [cytosol] + H+ [periplasm] => H+ [cytosol] + Potassium [periplasm]
   Genes: WP_020374825.1

25. Potassium transport in via proton symport (periplasm)
   H+ [periplasm] + Potassium [periplasm] => H+ [cytosol] + Potassium [cytosol]
   Genes: WP_020376199.1

26. Nickle (Ni+2) ABC transporter (periplasm), EC 3.6.3.24
   ATP [cytosol] + H2O [cytosol] + Nickel [cytosol] => ADP [cytosol] + H+ [cytosol] + Phosphate [cytosol] + Nickel [periplasm]
   Genes: WP_084661578.1

27. Nickel (+2) transport in via permease (no H+)
   Nickel [periplasm] => Nickel [cytosol]

28. Nickle (Ni+2) transport out via proton antiport (periplasm)
   Nickel [cytosol] + H+ [periplasm] => H+ [cytosol] + Nickel [periplasm]
   Genes: WP_084662167.1

Genes: WP_076007250.1, WP_084661578.1, WP_084662167.1, WP_020376534.1, WP_084660990.1, WP_020376237.1, WP_084661031.1, WP_084661636.1, WP_084661637.1, WP_084661638.1, WP_020376199.1, WP_020374825.1, WP_020376293.1

Subsystem: Inorganic Ion Transport and Metabolism